A KEGG organism pathway
Organism: Pseudomonas mediterranea (Prokaryotes > Bacteria > other Gammaproteobacteria > Pseudomonas)
Genes are placed on KEGG's reference pathway by orthology. The organism may not use every step.

[Reactions]
* Daidzin => Daidzein. Daidzin + H2O <=> Daidzein + beta-D-Glucose (R13051, EC 3.2.1.21). Catalysed by beta-glucosidase: bglX (E3Z27_06800), bglX (E3Z27_22740).
* Genistin => Genistein. Genistin + H2O <=> Genistein + beta-D-Glucose (R13052, EC 3.2.1.21). Catalysed by beta-glucosidase: bglX.
* Isoquercitrin => Quercetin. Isoquercitrin + H2O <=> Quercetin + beta-D-Glucose (R13065, EC 3.2.1.21). Catalysed by beta-glucosidase: bglX.
* Naringenin 7-O-beta-D-glucoside => Naringenin. Naringenin 7-O-beta-D-glucoside + H2O <=> Naringenin + beta-D-Glucose (R13081, EC 3.2.1.21). Catalysed by beta-glucosidase: bglX.

The pathway described above: Degradation of flavonoids - Pseudomonas mediterranea
KEGG pathway pmed00946
Class: Metabolism > Biosynthesis of other secondary metabolites
